Reactions with no subsystem in Carnobacterium jeotgali MS3
Subsystem of EMBL GEMs Carnobacterium jeotgali MS3, a genome-scale metabolic model of Carnobacterium jeotgali MS3. It holds 11 reactions and 9 genes.

1. Cystathionine b synthase (CYSTS_2)
   L-Homocysteine + L-Serine -> H2O + L Cystathionine  (cytosol)
   Genes: WP_007724801.1

2. Cystathionine g lyase (CYSTGL_1)
   H2O + L Cystathionine -> 2-Oxobutanoate + L-Cysteine + Ammonium  (cytosol)
   Genes: WP_029277258.1

3. SCYSSL (SCYSSL_1)
   2 Reduced glutathione + S-Sulfo-L-cysteine <-> L-Cysteine + Oxidized glutathione + H+ + Sulfite  (cytosol)

4. Biomass reaction (Growth)
   0.000215957 10-Formyltetrahydrofolate + 0.497466 L-Alanine + 0.000215957 S-Adenosyl-L-methionine + 0.286451 L-Arginine + 0.233442 L-Asparagine + 0.233442 L-Aspartate + 52.4155 ATP + 0.00504062 Calcium + 0.00504062 Chloride + 0.000557809 Coenzyme A + 9.68419e-05 Co2+ + 0.129292 CTP + 0.000686609 Cu2+ + 0.0886878 L-Cysteine + 0.0253397 DATP + 0.0261638 DCTP + 0.0261638 DGTP + 0.0253397 DTTP + 0.000215957 Flavin adenine dinucleotide oxidized + 0.00650293 Fe2+ + 0.00756142 Fe3+ + 0.254849 L-Glutamine + 0.254849 L-Glutamate + 0.59329 Glycine + 0.208303 GTP + 47.0666 H2O + 0.0917461 L-Histidine + 0.281354 L-Isoleucine + 0.189029 Potassium + 0.436303 L-Leucine + 0.332324 L-Lysine + 0.148832 L-Methionine + 0.00840103 Magnesium + 0.000215957 5,10-Methylenetetrahydrofolate + 0.000669178 Mn2+ + 9.68419e-05 Menaquinol 8 + 0.00177318 Nicotinamide adenine dinucleotide + 0.000432883 Nicotinamide adenine dinucleotide phosphate + 0.179414 L-Phenylalanine + 0.214074 L-Proline + 0.000215957 Pyridoxal 5'-phosphate + 0.000215957 Riboflavin + 0.208977 L-Serine + 0.004201 Sulfate + 0.000215957 5,6,7,8-Tetrahydrofolate + 0.000215957 Thiamine diphosphate + 0.245675 L-Threonine + 0.0550478 L-Tryptophan + 0.133541 L-Tyrosine + 0.0968419 Undecaprenyl-diphospho-N-acetylmuramoyl-(N-acetylglucosamine)-L-ala-D-glu-meso-2,6-diaminopimeloyl-D-ala-D-ala + 0.139553 UTP + 0.409798 L-Valine + 0.000330231 Zinc -> 52.2462 ADP + 52.2462 H+ + 52.242 Phosphate + 0.749462 Diphosphate  (cytosol)

5. Glutathione peroxidase (GTHPe_1)
   Oxidized glutathione + 2 H2O <-> 2 Reduced glutathione + Hydrogen peroxide  (extracellular space)
   Genes: WP_029278456.1

6. 3 hydroxyacyl CoA dehydrogenase  acetoacetyl CoA (HACD1_2)
   Acetoacetyl-CoA + H+ + Nicotinamide adenine dinucleotide - reduced <-> Nicotinamide adenine dinucleotide + S 3 Hydroxybutyryl CoA  (cytosol)
   Genes: WP_007721920.1

7. 3 hydroxyacyl CoA dehydratase  3 hydroxybutanoyl CoA (ECOAH1_2)
   S 3 Hydroxybutyryl CoA <-> Crotonoyl-CoA + H2O  (cytosol)

8. Hydroxymethylglutaryl CoA synthase (ir) (HMGCOASi), EC 2.3.3.10
   Acetoacetyl-CoA + Acetyl-CoA + H2O -> Coenzyme A + H+ + Hydroxymethylglutaryl CoA  (cytosol)
   Genes: WP_007721060.1

9. Hydroxymethylglutaryl CoA reductase (ir) (HMGCOARi), EC 1.1.1.34
   2 H+ + 2 Nicotinamide adenine dinucleotide phosphate - reduced + Hydroxymethylglutaryl CoA -> Coenzyme A + 2 Nicotinamide adenine dinucleotide phosphate + R Mevalonate  (cytosol)
   Genes: WP_007721058.1

10. Nicotinate phosphoribosyltransferase (NCTPPRT)
   Nicotinate D-ribonucleotide + Diphosphate <-> H+ + Nicotinate + 5-Phospho-alpha-D-ribose 1-diphosphate  (cytosol)
   Genes: WP_007721610.1

11. Phosphoglycerate mutase (PGM_1), EC 5.4.2.12
   3-Phospho-D-glycerate <-> D-Glycerate 2-phosphate  (cytosol)
   Genes: WP_007721482.1 or WP_035050515.1